Organism: Alteromonas marina. Proteins placed by automatic annotation (unreviewed entries).

Sub-pathway: L-seryl-tRNA(Sec) from L-serine and tRNA(Sec)
Step 1 of 1: serine--tRNA ligase (EC 6.1.1.11). Genes: serS (RJ41_11710, A0A0B3Y5V5)
  tRNA(Ser) + L-serine + ATP = L-seryl-tRNA(Ser) + AMP + diphosphate + H(+) [RHEA:12292]
  tRNA(Sec) + L-serine + ATP = L-seryl-tRNA(Sec) + AMP + diphosphate + H(+) [RHEA:42580]

Pathway: selenocysteinyl-tRNA(Sec) biosynthesis (aminoacyl-trna biosynthesis) in Alteromonas marina.
